A KEGG organism pathway
Organism: Gracilinanus agilis (agile gracile opossum) (Eukaryotes > Animals > Mammals > Didelphimorphia)
The steps and any description are KEGG's general ones. This genome's genes are matched to them by orthology.

Interactions and regulation (reference wiring, genes placed by orthology):
- Key: -> activation, -| inhibition, => induced expression, =| repressed expression, --- binding, -+- dissociation, ..> indirect effect, -/- lost interaction, ... state change.
- ELF1/ELF2/ELF4 => CASP7/123254583 [CASP7]
- PRDX2/PRDX4 -| XIAP
- XIAP -| CASP7/123254583 [CASP7]; TRAF4
- CASP7/123254583 [CASP7] -| BTF3/BTF3L4/123247208 [EGD1]; LMNB1/LMNB2; EIF5/123235621 [EIF5]; PARP1
- TRAF4 -> MAP3K5
- MAP3K5 -> MAPK9/MAPK8/MAPK10 (indirect effect)
- MAPK9/MAPK8/MAPK10 -> JUN (phosphorylation)
- JUN => DUSP10
- DUSP10 -| MAPK9/MAPK8/MAPK10
- EIF2AK3 -> ATF4
- ATF4 -| XIAP (repression)
- HTRA2 -| XIAP
- 123240075 [CASP8]/123242697 [CASP8] -> CASP7/123254583 [CASP7]
- EGFR -> KRAS/123251828 [KRAS]
- KRAS/123251828 [KRAS] -> BRAF
- BRAF -> MAPK3/MAPK1
- the complex of STK3 + SAV1 + LATS2/LATS1 -| XIAP (repression)
- ATM -> TP63
- ATR -> TP63
- TRAF6 -> the complex of TAB2 + MAP3K7
- MAP3K7 -> MAP2K7 (phosphorylation)
- MAP2K7 -> MAPK9/MAPK8/MAPK10 (phosphorylation)

Genes:
- BTF3 (123231433): nascent polypeptide-associated complex subunit beta [K01527]
- 123247208: nascent polypeptide-associated complex subunit beta [K01527]
- BTF3L4 (123247684): nascent polypeptide-associated complex subunit beta [K01527]
- APAF1 (123250560): apoptotic protease-activating factor 1 isoform X1 [K02084]
- BOK (123240244): Bcl-2-related ovarian killer protein [K02561]
- TRAF6 (123251329): TNF receptor-associated factor 6 [K03175; EC 2.3.2.27]
- 123235621: LOW QUALITY PROTEIN: eukaryotic translation initiation factor 5-like [K03262]
- EIF5 (123237610): eukaryotic translation initiation factor 5 [K03262]
- PRDX2 (123232083): peroxiredoxin-2 [K03386; EC 1.11.1.24]
- PRDX4 (123239543): peroxiredoxin-4 isoform X1 [K03386; EC 1.11.1.24]
- EGFR (123247456): epidermal growth factor receptor [K04361; EC 2.7.10.1]
- BRAF (123249501): serine/threonine-protein kinase B-raf isoform X1 [K04365; EC 2.7.11.1]
- MAPK3 (123230857): mitogen-activated protein kinase 3 [K04371; EC 2.7.11.24]
- MAPK1 (123245714): mitogen-activated protein kinase 1 isoform X1 [K04371; EC 2.7.11.24]
- ATF4 (123250763): cyclic AMP-dependent transcription factor ATF-4 [K04374]
- CASP7 (123238175): caspase-7 [K04397; EC 3.4.22.60]
- 123254583: caspase-7-like [K04397; EC 3.4.22.60]
- 123240075: caspase-8-like [K04398; EC 3.4.22.61]
- 123242697: caspase-8-like [K04398; EC 3.4.22.61]
- TAB2 (123243627): TGF-beta-activated kinase 1 and MAP3K7-binding protein 2 [K04404]
- STK3 (123240899): serine/threonine-protein kinase 3 [K04412]
- MAP3K5 (123247967): mitogen-activated protein kinase kinase kinase 5 [K04426; EC 2.7.11.25]
- MAP3K7 (123247552): mitogen-activated protein kinase kinase kinase 7 isoform X1 [K04427; EC 2.7.11.25]
- MAP2K7 (123232293): dual specificity mitogen-activated protein kinase kinase 7 isoform X1 [K04431; EC 2.7.12.2]
- MAPK9 (123237465): mitogen-activated protein kinase 9 isoform X1 [K04440; EC 2.7.11.24]
- MAPK8 (123238271): mitogen-activated protein kinase 8 [K04440; EC 2.7.11.24]
- MAPK10 (123251179): mitogen-activated protein kinase 10 isoform X1 [K04440; EC 2.7.11.24]
- JUN (123247656): transcription factor AP-1 isoform X1 [K04448]
- XIAP (123253493): E3 ubiquitin-protein ligase XIAP isoform X1 [K04725; EC 2.3.2.27]
- AIFM1 (123253350): apoptosis-inducing factor 1, mitochondrial [K04727; EC 1.-.-.-]
- ATM (123241475): serine-protein kinase ATM isoform X1 [K04728; EC 2.7.11.1]
- TSPO2 (123243695): translocator protein 2 [K05770]
- TSPO (123248778): translocator protein [K05770]
- MFN2 (123240313): mitofusin 2 [K06030; EC 3.6.5.-]
- ATR (123241957): serine/threonine-protein kinase ATR [K06640; EC 2.7.11.1]
- LMNB1 (123231347): lamin-B1 [K07611]
- LMNB2 (123232227): lamin-B2 [K07611]
- KRAS (123248684): GTPase KRas isoform X1 [K07827]
- 123251828: GTPase KRas [K07827]
- RHOT1 (123244359): mitochondrial Rho GTPase 1 [K07870; EC 3.6.5.-]
- HTRA2 (123251237): serine protease HTRA2, mitochondrial [K08669; EC 3.4.21.108]
- 123239227: cytochrome c [K08738]
- 123250609: cytochrome c [K08738]
- LATS2 (123240611): serine/threonine-protein kinase LATS2 [K08791; EC 2.7.11.1]
- LATS1 (123245726): serine/threonine-protein kinase LATS1 [K08791; EC 2.7.11.1]
- EIF2AK3 (123233149): eukaryotic translation initiation factor 2-alpha kinase 3 [K08860; EC 2.7.11.1]
- ELF1 (123242677): E74-like factor 1/2/4 [K09428]
- ELF2 (123251015): E74-like factor 1/2/4 [K09428]
- ELF4 (123253297): E74-like factor 1/2/4 [K09428]
- TRAF4 (123246797): TNF receptor-associated factor 4 [K09848]
- TP63 (123242799): tumor protein p63 [K10149]
- BIRC6 (123237055): baculoviral IAP repeat-containing protein 6 isoform X1 [K10586; EC 2.3.2.23]
- SAV1 (123237676): protein salvador homolog 1 [K16686]
- DNM1L (123249652): dynamin-1-like protein isoform X1 [K17065; EC 3.6.5.5]
- DUSP10 (123243817): dual specificity protein phosphatase 10 [K20216; EC 3.1.3.16, 3.1.3.48]
- PARP1 (123244130): poly [ADP-ribose] polymerase 1 isoform X1 [K24070; EC 2.4.2.30]

The pathway described above: Apoptosis - fly - Gracilinanus agilis (agile gracile opossum)
KEGG pathway gas04214
Class: Cellular Processes > Cell growth and death
